phosphatidylcholine biosynthesis II

Organism: Capsicum annuum
Source: CannuumCyc enzyme list, placed on PMN pathways by enzyme name (computationally predicted pathway/genome database)

Reaction steps:
1. S-adenosyl-L-methionine + O-phosphoethanolamine => H+ + S-adenosyl-L-homocysteine + N-methylethanolamine phosphate (EC 2.1.1.103; 2.1.1.103-RXN)
   enzyme: phosphoethanolamine N-methyltransferase, encoded by CA12g11540, CA02g09000, CA03g32710, CA06g17700, CA06g17710
2. S-adenosyl-L-methionine + N-methylethanolamine phosphate => H+ + N-dimethylethanolamine phosphate + S-adenosyl-L-homocysteine (EC 2.1.1.103; RXN-5642)
   no enzyme is linked to this step in the database
3. S-adenosyl-L-methionine + N-dimethylethanolamine phosphate => H+ + phosphocholine + S-adenosyl-L-homocysteine (EC 2.1.1.103; RXN-5643)
   no enzyme is linked to this step in the database
4. H+ + phosphocholine + CTP => CDP-choline + diphosphate (EC 2.7.7.15; 2.7.7.15-RXN)
   no enzyme is linked to this step in the database
5. a 1,2-diacyl-sn-glycerol + CDP-choline => a phosphatidylcholine + CMP + H+ (EC 2.7.8.2; RXN-5781)
   enzyme: diacylglycerol cholinephosphotransferase, encoded by CA11g02160

Genes (6): CA12g11540, CA02g09000, CA03g32710, CA06g17700, CA06g17710, CA11g02160

Identifier: PWY4FS-2
Pathway class: Phosphatidylcholine Biosynthesis
Evidence in the reference record: experimental
References: PMID 11115895, 16666464, 16666397, 7998981

Summary (from the reference record of this pathway):
Phosphatidylcholine is one of the major constituents of membrane phospholipids (see superpathway of phospholipid biosynthesis II (plants)). The phosphatidylcholine biosynthetic pathways vary among different organisms. There are at least four alternative routes have been reported in plants. Two additional routes were reported in animals[PMID 438165] and bacteria[PMID 10858449]. 1) The Kennedy pathway (phosphatidylcholine biosynthesis I) depends on choline kinase and on the availability of choline. 2) The second pathway (depicted here) depends on three consecutive N-methylation steps that are carried out on phospho-bases, phosphoethanolamine, phospho-N-methylethanolamine, and phospho-N-dimethylethanolamine. 3) The third pathway (phosphatidylcholine biosynthesis III) depends on an initial N-methylation with phospho-base phosphoethanolamine, and followed by two downstream N-methylations on phosphatidyl-bases, phosphatidyl-N-methylethanolamine and phosphatidyl-N-dimethylethanolamine. In plants, phosphatidyl-N-methylethanolamine is believed to be derived from CDP-methylethanolamine, whereas in animals, it is a direct methylation product from phosphatidylethanolamine[PMID 438165]. 4) The forth pathway (phosphatidylcholine biosynthesis IV) depends on two N-methylations with phospho-base phosphoethanolamine and phospho-N-methylethanolamine, followed by a downstream N-methylation on phosphatidyl-base phosphatidyl-N-dimethylethanolamine. Radio tracer experiments with crude cell extracts suggested such a pathway in Lemna and carrot[PMID 16666464], but not in soybean. An Arabidopsis gene (AtNMT1) was isolated through functional complementation of a yeast mutant deficient in phosphatidylcholine. Assay of the AtNMT1 recombinant enzyme indicated that it catalyzes three sequential methylations of phosphoethanolamine to form phosphocholine[PMID 11115895].
